RNA biosynthesis > RNA polymerase II-dependent transcription > transcription initiation > TFIIh basal transcription factor complex > core module > component TFB4
Marchantia polymorpha, MapMan bin assignment (MapMan store resource 538)

Identifier: 15.3.3.5.1.6
Parent bin: RNA biosynthesis > RNA polymerase II-dependent transcription > transcription initiation > TFIIh basal transcription factor complex > core module

Genes assigned to this bin (1):
- mapoly0044s0012
